Aromatic Compound degradation in Erythrobacter marinus KCTC 23554
Subsystem of EMBL GEMs Erythrobacter marinus KCTC 23554, a genome-scale metabolic model of Erythrobacter marinus KCTC 23554. It holds 5 reactions and 1 gene.
The model file names no subsystems; reactions are grouped by the subsystem or pathway that their identifiers have in BiGG, VMH, KEGG or MetaCyc, so a group may be only a fragment of its pathway.

reaction | equation | compartment | EC | gene rule | PMID
BSCT: Benzoylsuccinyl-CoA thiolase | CoA + 4 H+ + O-Succinylbenzoyl-CoA <-> Succinyl-CoA + Benzoyl-CoA | cytosol | - | - | -
SUCBZT1: Succinyl:benzoate CoA transferase | 4 H+ + Succinyl-CoA + Benzoate <-> Succinate + Benzoyl-CoA | cytosol | - | - | -
BZDH: Benzaldehyde dehydrogenase | H2O + NAD+ + Benzaldehyde -> 2 H+ + NADH + Benzoate | cytosol | 1.2.1.29 | WP_047094082.1 | -
CREStex: P-cresol transport vis diffusion (extra-organism to periplasm) | P-Cresol [periplasm] <-> P-Cresol [extracellular space] | several | - | - | -
VNDH_2: VNDH 2 | H2O + NAD+ + 4-Hydroxybenzaldehyde -> 4-Hydroxybenzoate + 2 H+ + NADH | cytosol | 1.2.1.64 | WP_047094082.1 | -